Chromatin organization

Organism: Rattus norvegicus
Source: Reactome R-RNO-4839726; GO: chromatin organization (GO:0006325)

Inferred computationally, by protein orthology, from the curated human pathway; names of forms and residue numbers follow that pathway's proteins.

Contains the pathways:
- Chromatin modifying enzymes
- ATP-dependent chromatin remodelers

PMID: 15598472, 21342762, 33711345, 27346641, 9305837, 21332355, 26745824, 33257899

Genes (sub-pathways included) (259): A0A096MJV7, A0A0G2K736, A0A8I5ZJ57, A0A8I5ZMW5, A0A8I5ZR44, A0A8I5ZYY0, A0A8I6A5E1, A0A8I6A7P3, A0A8I6A8Y6, A0A8I6AFW8, A0A8I6AGQ8, A0A8I6APA0, A0A8I6AXM6, A0A8J8XWH8, Actg1, Actl6a, Actl6b, Adnp, Aebp2, Arid1a, Arid1b, Arid4a, Arid4b, Arid5b, Ash1l, Ash2l, Atf2, Atf7ip, B2RZB7, B5DFB2, Bcl11a, Bcl11b, Bcl7a, Bcl7b, Bcl7c, Bicra, Bicral, Brd1, Brd7, Brd9, Brms1, Brpf1, Brpf3, Brwd1, Carm1, Cbx1, Cbx3, Ccnd1, Cdc73, Cdk2ap1, Cdk4, Chd1, Chd2, Chd3, Chd4, Chd5, Chd6, Chd7, Chd8, Cherp, Coprs, Ctcf, Ctnnb1, Ctr9, D3ZJ08, D3ZTJ7, D3ZXP3, D4A033, Ddx42, Ddx46, Dhx15, Dnmt3a, Dot1l, Dpf1, Dpf2, Dpf3, Eed, Ehmt1, Ezh2, Fam124b, Gatad2a, Gatad2b, Gps2, H2ab2, H2ac1, H2ac10, H2ac18, H2ac25, H2ac4, H2aj, H2az2, H2bc1, H2bc4, H2bcl1, H3c10, H3c13, H3f3b, H4c2, Hat1, Hcfc1, Hdac1, Hdac10, Hdac2, Hdac3, Hdac8, Hist1h2ai, Hist1h2al1, Hist1h2bq, Hist3h2ba, Hmg20b, Ikzf1, Ikzf3, Ing4, Ing5, Jade1, Jade2, Jade3, Jmjd6, Kansl1, Kansl2, Kansl3, Kat6a, Kat6b, Kat7, Kat8, Kdm1b, Kdm2b, Kdm3a, Kdm3b, Kdm4a, Kdm4b, Kdm4c, Kdm4d, Kdm5a, Kdm5b, Kdm5c, Kdm6a, Kdm6b, Kdm7a, Kmt2a, Kmt2b, Kmt2c, Kmt2d, Kmt5a, Kmt5b, Kmt5c, Leo1, M0RBQ5, Mbd2, Mbd3, Mbd3l1, Mbd3l2, Mcrs1, Meaf6, Mecom, Msl1, Msl2, Msl3, Mta1, Mta2, Mta3, Ncoa2, Ncor2, Nfkb1, Nr2c2, Nr2f2, Nsd1, Nsd2, Nsd3, Ogt, Padi1, Padi2, Padi3, Padi4, Padi6, Paf1, Pax3, Pbrm1, Phf10, Phf2, Phf20, Phf5a, Phf6, Phf8, Prdm16, Prdm9, Prmt1, Prmt3, Prmt5, Prmt6, Prmt7, Puf60, Pwwp2a, Q5U2Z4, Rbbp5, Rbbp7, Rbm17, Rcor1, Rela, Rest, Riox2, Rps2, Sap18, Sap30l, Setd1a, Setd1b, Setd2, Setd3, Setd6, Setd7, Setdb1, Setdb2, Sf3a1, Sf3a2, Sf3a3, Sf3b1, Sf3b3, Sf3b4, Sf3b5, Skic8, Smarca2, Smarca4, Smarcb1, Smarcc1, Smarcd1, Smarcd2, Smarcd3, Smarce1, Smndc1, Smyd2, Smyd3, Snrpa1, Snrpb, Snrpd3, Snrpepl2, Snrpf, Snrpg, Snrpn, Ss18, Ss18l1, Ssrp1, Suds3, Sumo1, Suv39h1, Suv39h2, Suz12, Tbl1x, Tbl1xr1, Tcf19, U2surp, Ube2i, Uty, Wdr5, Wdr77, Zfp532, Zfp592, Zfp687, Zfp827, Zmynd8